Organism: Legionella hackeliae. Proteins placed by automatic annotation (unreviewed entries).

Sub-pathway: L-leucine from 3-methyl-2-oxobutanoate
Step 4 of 4: branched-chain-amino-acid transaminase (EC 2.6.1.42). Genes: ilvE (LHA_1648, A0A0A8UPN2)
  L-isoleucine + 2-oxoglutarate = (S)-3-methyl-2-oxopentanoate + L-glutamate [RHEA:24801]
  L-valine + 2-oxoglutarate = 3-methyl-2-oxobutanoate + L-glutamate [RHEA:24813]
  L-leucine + 2-oxoglutarate = 4-methyl-2-oxopentanoate + L-glutamate [RHEA:18321]

Pathway: L-leucine biosynthesis (amino-acid biosynthesis) in Legionella hackeliae.
